AGORA2 Veillonella ratti ACS 216 V Col6b: genome-scale metabolic model of Veillonella ratti ACS 216 V Col6b (version 2.01)
AGORA2 reconstructs the metabolism of human-associated microbes: drafts from KBase/ModelSEED refined with the DEMETER pipeline (Heinken et al. 2023, PMID 36658342).

The model has 1296 reactions, 1196 metabolites and 635 genes. Metabolites by compartment: cytosol 914, extracellular space 141, periplasm 141.

Subsystems (reactions, genes):
- Transport, periplasmatic: 292, 0
- Exchange/demand reaction: 156, 106
- Glycerophospholipid metabolism: 95, 11
- Fatty acid synthesis: 88, 4
- Nucleotide interconversion: 54, 28
- Cell wall biosynthesis: 34, 21
- Folate metabolism: 32, 26
- Vitamin B12 metabolism: 31, 39
- Lipopolysaccharide biosynthesis: 30, 16
- Valine, leucine, and isoleucine metabolism: 24, 16
- Arginine and proline metabolism: 21, 23
- Ubiquinone and other terpenoid-quinone biosynthesis: 19, 10
- Pentose phosphate pathway: 19, 16
- Peptide metabolism: 18, 3
- Glycolysis/gluconeogenesis: 18, 18
- Methionine and cysteine metabolism: 16, 15
- Histidine metabolism: 16, 17
- Pyruvate metabolism: 14, 16
- Terpenoid backbone biosynthesis: 14, 8
- CoA synthesis: 12, 10
- Thiamine metabolism: 12, 14
- Vitamin B2 metabolism: 12, 11
- Glycine, serine, alanine, and threonine metabolism: 12, 13
- Reactions with no subsystem: 12, 3
- Citric acid cycle: 12, 17
- NAD metabolism: 12, 11
- Aminosugar metabolism: 11, 11
- Purine synthesis: 11, 10
- Phenylalanine metabolism: 11, 15
- Propanoate metabolism: 10, 14
- Tryptophan metabolism: 10, 8
- Pyrimidine catabolism: 10, 10
- Purine catabolism: 9, 6
- Fatty acid oxidation: 9, 5
- Glutamate metabolism: 9, 15
- Pyrimidine synthesis: 9, 15
- Heme synthesis: 9, 8
- Lysine metabolism: 8, 8
- Urea cycle: 8, 9
- Alanine and aspartate metabolism: 8, 14
- Biotin metabolism: 8, 6
- Tyrosine metabolism: 6, 11
- Vitamin B6 metabolism: 6, 7
- Pentose and glucuronate interconversions: 6, 7
- Glyoxylate and dicarboxylate metabolism: 6, 14
- Drug metabolism: 5, 2
- Galactose metabolism: 5, 8
- Nucleotide salvage pathway: 4, 4
- Cholesterol metabolism: 4, 3
- Aminobenzoate degradation: 3, 3
- Tetrahydrobiopterin metabolism: 3, 2
- Fructose and mannose metabolism: 3, 3
- Starch and sucrose metabolism: 3, 5
- Beta-alanine metabolism: 2, 2
- Glutathione metabolism: 2, 4
- Nucleotide sugar metabolism: 2, 2
- tRNA Charging: 2, 2
- Unassigned: 2, 3
- Sulfur metabolism: 2, 2
- ROS detoxification: 2, 3
- Butanoate metabolism: 1, 1
- Transport, extracellular: 1, 0
- Benzoate degradation: 1, 2
- Ascorbate and aldarate metabolism: 1, 2
- Miscellaneous: 1, 1
- Taurine and hypotaurine metabolism: 1, 1
- Nitrogen metabolism: 1, 1
- Oxidative phosphorylation: 1, 1
- Vitamin A metabolism: 1, 1
- Carbon fixation in photosynthetic organisms: 1, 1
- Selenoamino acid metabolism: 1, 1
- Others: 1, 1
- Bile acid synthesis: 1, 1

Biomass reaction biomass284: 0.0030965 10-Formyltetrahydrofolate + 0.0030965 2-Demethylmenaquinone 8 + 0.0030965 5-Methyltetrahydrofolate + 0.0030965 acyl carrier protein + 0.025011 Peptidoglycan polymer (n subunits) + 0.0030965 Adenosylcobalamin + 0.42793 L-alanine + 0.0030965 S-Adenosyl-L-methionine + 0.2467 L-arginine + 0.20083 L-asparagine + 0.20083 L-aspartate + 40.1102 ATP + 0.0030965 calcium(2+) + 0.0030965 Chloride + 0.010648 cardiolipin (tetraoctadecanoyl, n-C18:0) + 0.010648 cardiolipin (14-methyl-hexadecanoyl, anteiso-C17) + 0.010648 cardiolipin (15-methyl-hexadecanoyl, iso-C17) + 0.0030965 Coenzyme A + 0.0030965 Co2+ + 0.025011 core oligosaccharide lipid A + 0.084104 CTP + 0.0030965 Cu2+ + 0.076146 L-cysteine + 0.018656 dATP + 0.013388 dCTP + 0.013388 dGTP + DNA replication + 0.02504 dTDP-L-rhamnose + 0.018656 dTTP + 0.0030965 Flavin adenine dinucleotide oxidized + 0.0030965 Fe2+ + 0.0030965 Fe3+ + 0.21909 L-glutamine + 0.21909 L-glutamate + 0.50987 Glycine + 0.0030965 Reduced glutathione + 0.13541 GTP + 35.5403 Water + 0.079264 L-histidine + 0.2418 L-isoleucine + 0.0030965 potassium + 0.02504 KDO(2)-lipid IV(A) with laurate + 0.37539 L-leucine + 0.28544 L-lysine + 0.1278 L-methionine + 0.0030965 magnesium + 0.0030965 Mn2+ + 0.0030965 Menaquinone 8 + 0.0030965 Nicotinamide adenine dinucleotide + 0.0030965 Nicotinamide adenine dinucleotide phosphate + 0.010648 phosphatidylethanolamine (dioctadecanoyl, n-C18:0) + 0.010648 Phosphatidylethanolamine (14-methyl-hexadecanoyl, anteiso-C17) + 0.010648 Phosphatidylethanolamine (15-methyl-hexadecanoyl, iso-C17) + 0.010648 Phosphatidylglycerol (dioctadecanoyl, n-C18:0) + 0.010648 Phosphatidylglycerol (14-methyl-hexadecanoyl, anteiso-C17) + 0.010648 Phosphatidylglycerol (15-methyl-hexadecanoyl, iso-C17) + 0.15452 L-phenylalanine + 0.0030965 Protoheme + 0.18435 L-proline + Protein biosynthesis + 0.0030965 Putrescine + 0.0030965 Pyridoxal 5-phosphate + 0.0030965 Ubiquinone-8 + 0.0030965 Riboflavin + RNA transcription + 0.17946 L-serine + 0.0030965 Siroheme + 0.0030965 sulfate + 0.0030965 Spermidine + 0.0030965 5,6,7,8-Tetrahydrofolate + 0.0030965 Thiamine diphosphate + 0.21107 L-threonine + 0.047202 L-tryptophan + 0.12068 L-tyrosine + 0.025011 Undecaprenyl diphosphate + 0.090832 UTP + 0.35223 L-valine + 0.0030965 Zinc => 0.025011 Peptidoglycan polymer (n-1 subunits) + 40 ADP + 0.0030965 apoprotein + Produced biomass + 0.0030965 Cobinamide + 0.0030965 5,6-Dimethylbenzimidazole + 40 proton + 39.9969 hydrogenphosphate + 0.48461 Diphosphate